Glycerol degradation via glycerol kinase pathway in Ramlibacter rhizophilus

Class: Polyol metabolism. Proteins placed by automatic annotation (unreviewed entries).

Sub-pathway: sn-glycerol 3-phosphate from glycerol
Step 1 of 1: glycerol kinase (EC 2.7.1.30). Genes: glpK (EZ242_15255, A0A4Z0BHF1)
  glycerol + ATP = sn-glycerol 3-phosphate + ADP + H(+) [RHEA:21644]
